ecModel (Yeast-Species-GEMs, ec_Komagataella_pastoris_GEM): Butanoate metabolism
Organism: Komagataella pastoris (genes given as their S. cerevisiae orthologs)
19 reactions and 9 genes.

reaction | equation | compartment | EC | gene rule | PMID
2-aceto-2-hydroxybutanoate synthase (arm) | 2-oxobutanoate + H+ + pyruvate -> pmet_r_0016 | mitochondrion | - | (ILV6 and ILV2) or ILV2 | -
2-aceto-2-hydroxybutanoate synthase (No1) | pmet_r_0016 [mitochondrion] + 2.2957e-06 prot_P07342 [cytoplasm] + 2.2957e-06 prot_P25605 [cytoplasm] -> (S)-2-acetyl-2-hydroxybutanoate [mitochondrion] + carbon dioxide [mitochondrion] | several | - | ILV6 and ILV2 | -
2-aceto-2-hydroxybutanoate synthase (No2) | pmet_r_0016 [mitochondrion] + 2.2957e-06 prot_P07342 [cytoplasm] -> (S)-2-acetyl-2-hydroxybutanoate [mitochondrion] + carbon dioxide [mitochondrion] | several | - | ILV2 | -
acetolactate synthase (arm) | H+ + 2 pyruvate -> pmet_r_0097 | mitochondrion | - | (ILV6 and ILV2) or ILV2 | -
acetolactate synthase (No1) | 4.5914e-06 prot_P07342 [cytoplasm] + 4.5914e-06 prot_P25605 [cytoplasm] + pmet_r_0097 [mitochondrion] -> 2-acetyllactic acid [mitochondrion] + carbon dioxide [mitochondrion] | several | - | ILV6 and ILV2 | -
acetolactate synthase (No2) | 4.5914e-06 prot_P07342 [cytoplasm] + pmet_r_0097 [mitochondrion] -> 2-acetyllactic acid [mitochondrion] + carbon dioxide [mitochondrion] | several | - | ILV2 | -
2-Hydroxyglutarate:(acceptor) 2-oxidoreductase | FAD + H+ + 2-hydroxyglutarate -> 2-oxoglutarate + FADH2 | cytoplasm | 1.1.99.2 | PAS_chr2-2_0452 | -
2-Hydroxyglutarate:(acceptor) 2-oxidoreductase (reversible) | 2-oxoglutarate + FADH2 -> FAD + H+ + 2-hydroxyglutarate | cytoplasm | 1.1.99.2 | PAS_chr2-2_0452 | -
4-aminobutyrate transaminase (No1) | 2-oxoglutarate + gamma-aminobutyrate + 5.8603e-06 prot_P17649 -> L-glutamate + succinic semialdehyde | cytoplasm | - | UGA1 | -
glutamate decarboxylase (No1) | H+ + L-glutamate + 4.6874e-06 prot_Q04792 -> carbon dioxide + gamma-aminobutyrate | cytoplasm | - | GAD1 | -
succinate-semialdehyde dehydrogenase (NADP) (No1) | H2O + NADP(+) + succinic semialdehyde + 1.2291e-05 prot_P38067 -> 2 H+ + NADPH + succinate | cytoplasm | - | UGA2 | -
(R,R)-butanediol dehydrogenase (No1) | (R,R)-2,3-butanediol + NAD + 3.655e-10 prot_P39713 -> (R)-acetoin + H+ + NADH | cytoplasm | - | BDH2 | -
(R,R)-butanediol dehydrogenase (reversible) (No1) | (R)-acetoin + H+ + NADH + 1.2626e-09 prot_P39713 -> (R,R)-2,3-butanediol + NAD | cytoplasm | - | BDH2 | -
acetyl-CoA C-acetyltransferase (No1) | 2 acetyl-CoA + 0.00026455 prot_P41338 -> acetoacetyl-CoA + coenzyme A | cytoplasm | - | ERG10 | -
hydroxymethylglutaryl CoA synthase (No1) | acetoacetyl-CoA + acetyl-CoA + H2O + 6.0386e-05 prot_P54839 -> 3-hydroxy-3-methylglutaryl-CoA + coenzyme A + H+ | cytoplasm | - | ERG13 | -
acetyl-CoA C-acetyltransferase (reversible) (No1) | acetoacetyl-CoA + coenzyme A + 5.5556e-11 prot_P41338 -> 2 acetyl-CoA | cytoplasm | - | ERG10 | -
acetyl-CoA C-acetyltransferase (No1) | 2 acetyl-CoA [mitochondrion] + 0.00026455 prot_P41338 [cytoplasm] -> acetoacetyl-CoA [mitochondrion] + coenzyme A [mitochondrion] | several | - | ERG10 | -
hydroxymethylglutaryl CoA synthase (No1) | acetoacetyl-CoA [mitochondrion] + acetyl-CoA [mitochondrion] + H2O [mitochondrion] + 6.0386e-05 prot_P54839 [cytoplasm] -> 3-hydroxy-3-methylglutaryl-CoA [mitochondrion] + coenzyme A [mitochondrion] + H+ [mitochondrion] | several | - | ERG13 | -
acetyl-CoA C-acetyltransferase (reversible) (No1) | acetoacetyl-CoA [mitochondrion] + coenzyme A [mitochondrion] + 5.5556e-11 prot_P41338 [cytoplasm] -> 2 acetyl-CoA [mitochondrion] | several | - | ERG10 | -